343874.12 (emmamglass/ProbioticsAndWomensHealth): Glycolysis / Gluconeogenesis
Organism: Empedobacter falsenii
27 reactions and 37 genes.
The model file names no subsystems; reactions are grouped by the subsystem or pathway that their identifiers have in BiGG, VMH, KEGG or MetaCyc, so a group may be only a fragment of its pathway.
Gene identifiers with a prefix, such as efal:FH779_07935, appear to be sequence matches in KEGG and can belong to other species.

1. Enzyme N6-(Dihydrolipoyl)Lysine:Nad+ Oxidoreductase; Dihydrolipoyl Dehydrogenase, EC 1.8.1.4
   Dihydrolipoamide-E + NAD <=> Enzyme N6-(lipoyl)lysine + NADH + H+  (cytosol)
   Genes: efal:FH779_07935 or efal:FH779_10005 or efal:FH779_05795 or efal:FH779_05780

2. Phosphoglucomutase, EC 5.4.2.2, 5.4.2.5
   Glucose-1-phosphate <=> D-glucose-6-phosphate  (cytosol)
   Genes: efal:FH779_02110 or sll:SLITO_v1c08020

3. Glucose-6-Phosphate Isomerase, EC 5.1.3.15, 5.3.1.9
   D-glucose-6-phosphate <=> beta-D-Glucose 6-phosphate  (cytosol)
   Genes: efal:FH779_00165

4. Glucokinase, EC 2.7.1.1, 2.7.1.2
   ATP + beta-D-Glucose <=> ADP + H+ + beta-D-Glucose 6-phosphate  (cytosol)
   Genes: myl:C3E77_01360

5. Glucose-6-Phosphate Isomerase, EC 5.3.1.9
   beta-D-Glucose 6-phosphate <=> D-fructose-6-phosphate  (cytosol)
   Genes: efal:FH779_00165

6. ALCOHOL-DEHYDROG-RXN, EC 1.1.1.1, 1.1.1.71
   Ethanol + NAD <=> NADH + H+ + Acetaldehyde  (cytosol)
   Genes: paej:H70737_30070 or ccau:EG346_16240

7. Aldehyde Dehydrogenase, Putative / Antiquitin, Putative, EC 1.2.1.3, 1.2.1.4, 1.2.1.5
   H2O + NADP + Acetaldehyde <=> NADPH + Acetate + 2 H+  (cytosol)
   Genes: efal:FH779_16585

8. Acetyl-Coa Synthetase, EC 6.2.1.1
   ATP + CoA + Acetate => PPi + AMP + Acetyl-CoA + H+  (cytosol)
   Genes: efal:FH779_12835

9. DIHYDLIPACETRANS-RXN, EC 2.3.1.12
   Acetyl-CoA + Dihydrolipoamide <=> S-Acetyldihydrolipoamide + CoA  (cytosol)
   Genes: efal:FH779_02470 or hlc:CHINAEXTREME18220

10. 2-(alpha-Hydroxyethyl)thiamine diphosphate:lipoamide, EC 1.2.4.1
   Lipoamide + 2-Hydroxyethyl-ThPP <=> TPP + S-Acetyldihydrolipoamide  (cytosol)
   Genes: efal:FH779_02465 or efal:FH779_00940

11. pyruvate dehydrogenase E1 component alpha subunit, EC 1.2.4.1, 2.2.1.6, 4.1.1.1
   Pyruvate + TPP + H+ => 2-Hydroxyethyl-ThPP + CO2  (cytosol)
   Genes: efal:FH779_02465 or rub:GBA63_11955 or efal:FH779_16390 or efal:FH779_16395 or efal:FH779_00940

12. Aldehyde Dehydrogenase, Putative (Aldh), EC 1.2.1.3, 1.2.1.5
   H2O + NAD + Acetaldehyde <=> NADH + Acetate + 2 H+  (cytosol)
   Genes: efal:FH779_10450 or efal:FH779_08560 or sld:T261_0279

13. 3-PGK, EC 2.7.2.3
   ATP + 3-Phosphoglycerate <=> 1,3-Bisphospho-D-glycerate + ADP  (cytosol)
   Genes: efal:FH779_16915

14. 3-phosphoglyceraldehyde dehydrogenase, EC 1.2.1.12, 1.2.1.59
   NAD + Phosphate + Glyceraldehyde3-phosphate <=> NADH + H+ + 1,3-Bisphospho-D-glycerate  (cytosol)
   Genes: efal:FH779_12235 or efal:FH779_06110

15. 2-Phospho-D-glycerate 2,3-phosphomutase, EC 5.4.2.1, 5.4.2.11, 5.4.2.12
   3-Phosphoglycerate <=> 2-Phospho-D-glycerate  (cytosol)
   Genes: efal:FH779_14570

16. 14-3-2-protein, EC 4.2.1.11
   2-Phospho-D-glycerate <=> H2O + Phosphoenolpyruvate  (cytosol)
   Genes: efal:FH779_02980 or pfla:Pflav_081640

17. Gtp:Oxaloacetate Carboxy-Lyase (Adding Gtp;Phosphoenolpyruvate-Forming), EC 4.1.1.32
   Oxaloacetate + GTP <=> CO2 + GDP + Phosphoenolpyruvate  (cytosol)
   Genes: tbz:BK011_03200

18. ATP:oxaloacetate carboxy-lyase (transphosphorylating), EC 4.1.1.49
   ATP + Oxaloacetate <=> ADP + CO2 + Phosphoenolpyruvate  (cytosol)
   Genes: efal:FH779_17255

19. ATP:pyruvate 2-O-phosphotransferase, EC 2.7.1.40
   ADP + Phosphoenolpyruvate + H+ <=> ATP + Pyruvate  (cytosol)
   Genes: efal:FH779_17280

20. Itp:Oxaloacetate Carboxy-Lyase (Adding Itp; Phosphoenolpyruvate-Forming), EC 4.1.1.32
   Oxaloacetate + ITP => CO2 + Phosphoenolpyruvate + IDP  (cytosol)
   Genes: tbz:BK011_03200

21. Alpha-D-Glucose-1-Phosphate Phosphohydrolase, EC 3.1.3.10
   H2O + Glucose-1-phosphate => Phosphate + ALPHA-D-GLUCOSE  (cytosol)
   Genes: este:HNV03_00945

22. ATP:alpha-D-glucose 6-phosphotransferase, EC 2.7.1.1, 2.7.1.2
   ATP + ALPHA-D-GLUCOSE <=> 6-O-phosphonato-alpha-D-glucopyranose + ADP + H+  (cytosol)
   Genes: myl:C3E77_01360

23. RXN-6182, EC 5.3.1.9
   6-O-phosphonato-alpha-D-glucopyranose <=> 6-O-phosphonato-beta-D-fructofuranose  (cytosol)
   Genes: efal:FH779_00165

24. 6-phosphofructokinase, EC 2.7.1.11
   6-O-phosphonato-beta-D-fructofuranose + ATP <=> 1,6-di-O-phosphonato-beta-D-fructofuranose + ADP + H+  (cytosol)
   Genes: efal:FH779_06115

25. 1,6-Diphosphofructose aldolase, EC 4.1.2.13
   1,6-di-O-phosphonato-beta-D-fructofuranose <=> Glycerone-phosphate + Glyceraldehyde3-phosphate  (cytosol)
   Genes: efal:FH779_13610

26. Triosephosphate Isomerase, EC 5.3.1.1
   Glyceraldehyde3-phosphate <=> Glycerone-phosphate  (cytosol)
   Genes: efal:FH779_02590 or peo:AS203_08950

27. D-fructose 1,6-diphosphatase, EC 3.1.3.11
   H2O + 1,6-di-O-phosphonato-beta-D-fructofuranose <=> Phosphate + 6-O-phosphonato-beta-D-fructofuranose  (cytosol)
   Genes: efal:FH779_00575